A KEGG organism pathway
Organism: Thermotoga maritima MSB8 (Prokaryotes > Bacteria > Thermotogota > Thermotoga)
Genes are placed on KEGG's reference pathway by orthology. The organism may not use every step.

[Reaction sequence 1]
1. Glycine + Lipoylprotein <=> [Protein]-S8-aminomethyldihydrolipoyllysine + CO2 (R03425, EC 1.4.4.2). Catalysed by glycine cleavage system P protein (glycine dehydrogenase) subunit 1: THEMA_03660; glycine cleavage system P protein (glycine dehydrogenase) subunit 2: THEMA_03655.
2. [Protein]-S8-aminomethyldihydrolipoyllysine + Tetrahydrofolate <=> Dihydrolipoylprotein + 5,10-Methylenetetrahydrofolate + Ammonia (R04125, EC 2.1.2.10). Catalysed by glycine cleavage system T protein (aminomethyltransferase): THEMA_03670.
3. Dihydrolipoylprotein <=> Lipoylprotein. Dihydrolipoylprotein + NAD+ <=> Lipoylprotein + NADH + H+ (R03815, EC 1.8.1.4). Catalysed by dihydrolipoyl dehydrogenase: THEMA_02815.
4. From the substrate of step 2: Glycine + Tetrahydrofolate => Ammonia + 5,10-Methylenetetrahydrofolate. Glycine + Tetrahydrofolate + NAD+ <=> 5,10-Methylenetetrahydrofolate + Ammonia + CO2 + NADH + H+ (R01221, EC 1.4.1.27). Catalysed by glycine cleavage system P protein (glycine dehydrogenase) subunit 1: THEMA_03660; glycine cleavage system P protein (glycine dehydrogenase) subunit 2: THEMA_03655; dihydrolipoyl dehydrogenase: THEMA_02815; glycine cleavage system T protein (aminomethyltransferase): THEMA_03670; glycine cleavage system H protein: THEMA_03665.

[Further reactions]
  Octanoyl-[acp] => [Glycine cleavage system H]-N6-octanoyl-L-lysine. Octanoyl-[acp] + Glycine cleavage system H <=> [Glycine cleavage system H]-N6-octanoyl-L-lysine + Acyl-carrier protein (R12428, EC 2.3.1.181). Catalysed by lipoyl(octanoyl) transferase: THEMA_01125.
  Enzyme N6-(dihydrolipoyl)lysine <=> Enzyme N6-(lipoyl)lysine. Enzyme N6-(dihydrolipoyl)lysine + NAD+ <=> Enzyme N6-(lipoyl)lysine + NADH + H+ (R07618, EC 1.8.1.4). Catalysed by dihydrolipoyl dehydrogenase: THEMA_02815.
  [Glycine cleavage system H]-N6-octanoyl-L-lysine <=> Dihydrolipoylprotein (R12691). Catalysed by lipoyl synthase: THEMA_04785; lipoyl synthase: THEMA_03510.

The pathway described above: Lipoic acid metabolism - Thermotoga maritima MSB8
KEGG pathway tmi00785
Class: Metabolism > Metabolism of cofactors and vitamins

[Modules complete in this genome]
  Glycine cleavage system (M00621)
  Pyruvate oxidation, pyruvate => acetyl-CoA (M00307)
